# Lipid metabolism > glycerolipid biosynthesis > phosphatidylethanolamine > mitochondrial phosphatidylserine decarboxylation pathway

Organism: Petunia axillaris
Source: MapMan bin assignment (PLAZA 5.0)

Lipid metabolism > glycerolipid biosynthesis > phosphatidylethanolamine > mitochondrial phosphatidylserine decarboxylation pathway > phosphatidylserine-transfer-dependent route (2):
Peaxi162Scf00029g00326, Peaxi162Scf00070g00023

Lipid metabolism > glycerolipid biosynthesis > phosphatidylethanolamine > mitochondrial phosphatidylserine decarboxylation pathway > membrane juxtaposition-dependent route (4):
Peaxi162Scf00688g00440, Peaxi162Scf00204g00620, Peaxi162Scf00050g02225, Peaxi162Scf00076g00210

Lipid metabolism > glycerolipid biosynthesis > phosphatidylethanolamine > mitochondrial phosphatidylserine decarboxylation pathway > phosphatidylserine decarboxylase (1):
Peaxi162Scf01022g00324

Identifier: 5.2.4.3
Parent bin: Lipid metabolism > glycerolipid biosynthesis > phosphatidylethanolamine
Child terms with annotated genes: Lipid metabolism > glycerolipid biosynthesis > phosphatidylethanolamine > mitochondrial phosphatidylserine decarboxylation pathway > phosphatidylserine-transfer-dependent route (2); Lipid metabolism > glycerolipid biosynthesis > phosphatidylethanolamine > mitochondrial phosphatidylserine decarboxylation pathway > membrane juxtaposition-dependent route (4); Lipid metabolism > glycerolipid biosynthesis > phosphatidylethanolamine > mitochondrial phosphatidylserine decarboxylation pathway > phosphatidylserine decarboxylase (1)
